Riboflavin biosynthesis in Sphingobium chlorophenolicum L-1

Class: Cofactor biosynthesis. Proteins placed by automatic annotation (unreviewed entries).

Sub-pathway: 2-hydroxy-3-oxobutyl phosphate from D-ribulose 5-phosphate
Step 1 of 1: 3,4-dihydroxy-2-butanone-4-phosphate synthase (EC 4.1.99.12). Genes: ribB (Sphch_2369, F6EY77), ribB (Sphch_3063, F6F2M1)
  D-ribulose 5-phosphate = (2S)-2-hydroxy-3-oxobutyl phosphate + formate + H(+) [RHEA:18457]

Sub-pathway: 5-amino-6-(D-ribitylamino)uracil from GTP
Step 1 of 4: GTP cyclohydrolase II (EC 3.5.4.25). Genes: ribA (Sphch_2209, F6EWT2)
  GTP + 4 H2O = 2,5-diamino-6-hydroxy-4-(5-phosphoribosylamino)-pyrimidine + formate + 2 phosphate + 3 H(+) [RHEA:23704]

Sub-pathway: riboflavin from 2-hydroxy-3-oxobutyl phosphate and 5-amino-6-(D-ribitylamino)uracil
Step 1 of 2: 6,7-dimethyl-8-ribityllumazine synthase (EC 2.5.1.78). Genes: ribH (Sphch_2368, F6EY76)
  (2S)-2-hydroxy-3-oxobutyl phosphate + 5-amino-6-(D-ribitylamino)uracil = 6,7-dimethyl-8-(1-D-ribityl)lumazine + phosphate + 2 H2O + H(+) [RHEA:26152]

Not placed at a step:
Other members. Genes: Sphch_2371 (F6EY79)
